Organism: Brassica oleracea
Source: MapMan bin assignment (PLAZA 5.0)

Genes assigned to this bin (2):
- BolC5t30755H
- BolC8t49729H

MapMan bin: RNA processing > RNA surveillance > exosome complex > associated co-factor activities > RNA degradation surveillance factor (SOP1)
Identifier: 16.4.1.2.4
Parent bin: RNA processing > RNA surveillance > exosome complex > associated co-factor activities
